EMBL GEMs Eudoraea adriatica DSM 19308: Oxidative Phosphorylation
Organism: Eudoraea adriatica DSM 19308
14 reactions and 16 genes.
The model file names no subsystems; reactions are grouped by the subsystem or pathway that their identifiers have in BiGG, VMH, KEGG or MetaCyc, so a group may be only a fragment of its pathway.

1. Calcium transport via ABC system, EC 3.6.3.8
   ATP [cytosol] + H2O [cytosol] + Calcium [extracellular space] → ADP [cytosol] + Calcium [cytosol] + H+ [cytosol] + Phosphate [cytosol]
   Genes: WP_019671511.1

2. Glycerol-3-phosphate dehydrogenase (ubiquinone-8)
   Glycerol 3-phosphate + Ubiquinone-8 → Dihydroxyacetone phosphate + Ubiquinol-8  (cytosol)
   Genes: WP_040443907.1

3. Glycerol-3-phosphate dehydrogenase (menaquinone-8)
   Glycerol 3-phosphate + Menaquinone 8 → Dihydroxyacetone phosphate + Menaquinol 8  (cytosol)
   Genes: WP_040443907.1

4. Glycerol-3-phosphate dehydrogenase (demethylmenaquinone-8), EC 1.1.99.5
   2-Demethylmenaquinone 8 + Glycerol 3-phosphate → 2-Demethylmenaquinol 8 + Dihydroxyacetone phosphate  (cytosol)
   Genes: WP_040443907.1

5. Glucose dehydrogenase (ubiquinone-8 as acceptor)
   Ubiquinone-8 [cytosol] + D-Glucose [extracellular space] + H2O [extracellular space] → Ubiquinol-8 [cytosol] + D-Gluconate [extracellular space] + H+ [extracellular space]
   Genes: WP_019670852.1

6. Glucose dehydrogenase (ubiquinone-8 as acceptor) (periplasm)
   Ubiquinone-8 [cytosol] + D-Glucose [periplasm] + H2O [periplasm] → Ubiquinol-8 [cytosol] + D-Gluconate [periplasm] + H+ [periplasm]
   Genes: WP_019668575.1 or WP_019668693.1 or WP_019670852.1

7. L-Lactate dehydrogenase (ubiquinone), EC 1.1.2.3
   L-Lactate + Ubiquinone-8 → Pyruvate + Ubiquinol-8  (cytosol)
   Genes: WP_019668276.1

8. L-Lactate dehydrogenase (menaquinone), EC 1.1.2.3
   L-Lactate + Menaquinone 8 → Menaquinol 8 + Pyruvate  (cytosol)
   Genes: WP_019668276.1

9. NADH dehydrogenase (ubiquinone-8 )
   H+ + NADH + Ubiquinone-8 → NAD+ + Ubiquinol-8  (cytosol)
   Genes: WP_019669068.1

10. NADPH Quinone Reductase (Ubiquinone-8)
   H+ + NADPH + Ubiquinone-8 → NADP+ + Ubiquinol-8  (cytosol)
   Genes: WP_019668416.1

11. NAD transhydrogenase, EC 1.6.1.3
   NAD+ + NADPH → NADH + NADP+  (cytosol)
   Genes: (WP_019669743.1 and WP_019669745.1) or (WP_019669743.1 and WP_019669744.1 and WP_019669745.1)

12. QRr
   H+ + NADPH + Ubiquinone → NADP+ + Ubiquinol  (cytosol)
   Genes: WP_019668416.1

13. NAD(P) transhydrogenase (periplasm), EC 1.6.1.1
   NADH [cytosol] + NADP+ [cytosol] + 2 H+ [periplasm] → 2 H+ [cytosol] + NAD+ [cytosol] + NADPH [cytosol]
   Genes: WP_019669743.1 and WP_019669745.1

14. Thioredoxin reductase (NADPH), EC 1.8.1.9
   H+ + NADPH + Oxidized thioredoxin → NADP+ + Reduced thioredoxin  (cytosol)
   Genes: WP_019668648.1 or WP_019670352.1 or WP_019670695.1 or WP_019671032.1 or (WP_019668648.1 and WP_019670352.1) or (WP_019668648.1 and WP_019670586.1) or (WP_019668648.1 and WP_019670695.1)

Genes: WP_019671511.1, WP_040443907.1, WP_019670852.1, WP_019668575.1, WP_019668693.1, WP_019668276.1, WP_019669068.1, WP_019668416.1, WP_019669743.1, WP_019669745.1, WP_019669744.1, WP_019668648.1, WP_019670352.1, WP_019670695.1, WP_019671032.1, WP_019670586.1